Glycolysis / Gluconeogenesis - Musicola paradisiaca
KEGG pathway dda00010
Organism: Musicola paradisiaca (Prokaryotes > Bacteria > Enterobacteria > Musicola)
The steps and any description are KEGG's general ones. This genome's genes are matched to them by orthology.
Class: Metabolism > Carbohydrate metabolism

Glycolysis is the process of converting glucose into pyruvate and generating small amounts of ATP (energy) and NADH (reducing power). It is a central pathway that produces important precursor metabolites: six-carbon compounds of glucose-6P and fructose-6P and three-carbon compounds of glycerone-P, glyceraldehyde-3P, glycerate-3P, phosphoenolpyruvate, and pyruvate. Acetyl-CoA, another important precursor metabolite, is produced by oxidative decarboxylation of pyruvate. When the enzyme genes of this pathway are examined in completely sequenced genomes, the reaction steps of three-carbon compounds from glycerone-P to pyruvate form a conserved core module, which is found in almost all organisms and which sometimes contains operon structures in bacterial genomes. Gluconeogenesis is a synthesis pathway of glucose from noncarbohydrate precursors. It is essentially a reversal of glycolysis with minor variations of alternative paths.

[Glycolysis (Embden-Meyerhof pathway), glucose => pyruvate (module M00001, complete in this genome)]
(1) alpha-D-Glucose => alpha-D-Glucose 6-phosphate. ATP + alpha-D-Glucose <=> ADP + alpha-D-Glucose 6-phosphate (R01786, EC 2.7.1.2). Catalysed by glucokinase: Dd703_0024.
(2) alpha-D-Glucose 6-phosphate <=> D-Fructose 6-phosphate (R13199, EC 5.3.1.9). Catalysed by glucose-6-phosphate isomerase: Dd703_0463.
(3) D-Fructose 6-phosphate => D-Fructose 1,6-bisphosphate. ATP + D-Fructose 6-phosphate <=> ADP + D-Fructose 1,6-bisphosphate (R00756, EC 2.7.1.11). Catalysed by 6-phosphofructokinase 1: Dd703_3812.
(4) D-Fructose 1,6-bisphosphate <=> Glycerone phosphate + D-Glyceraldehyde 3-phosphate (R01068, EC 4.1.2.13). Catalysed by fructose-bisphosphate aldolase, class II: Dd703_0555.
(5) Glycerone phosphate <=> D-Glyceraldehyde 3-phosphate. D-Glyceraldehyde 3-phosphate <=> Glycerone phosphate (R01015, EC 5.3.1.1). Catalysed by triosephosphate isomerase (TIM): Dd703_3808.
(6) D-Glyceraldehyde 3-phosphate <=> 3-Phospho-D-glyceroyl phosphate. D-Glyceraldehyde 3-phosphate + Orthophosphate + NAD+ <=> 3-Phospho-D-glyceroyl phosphate + NADH + H+ (R01061, EC 1.2.1.12). Catalysed by glyceraldehyde 3-phosphate dehydrogenase (phosphorylating): Dd703_1843, Dd703_1973.
(7) 3-Phospho-D-glyceroyl phosphate <=> 3-Phospho-D-glycerate. ATP + 3-Phospho-D-glycerate <=> ADP + 3-Phospho-D-glyceroyl phosphate (R01512, EC 2.7.2.3). Catalysed by phosphoglycerate kinase: Dd703_0554.
(8) 3-Phospho-D-glycerate <=> 2-Phospho-D-glycerate. 2-Phospho-D-glycerate <=> 3-Phospho-D-glycerate (R01518, EC 5.4.2.11). Catalysed by 2,3-bisphosphoglycerate-dependent phosphoglycerate mutase: Dd703_1164; 2,3-bisphosphoglycerate-dependent phosphoglycerate mutase: Dd703_0567.
(9) 2-Phospho-D-glycerate <=> Phosphoenolpyruvate. 2-Phospho-D-glycerate <=> Phosphoenolpyruvate + H2O (R00658, EC 4.2.1.11). Catalysed by enolase 1/2/3: Dd703_0852.
(10) Phosphoenolpyruvate => Pyruvate. ATP + Pyruvate <=> ADP + Phosphoenolpyruvate (R00200, EC 2.7.1.40). Catalysed by pyruvate kinase: Dd703_1664, Dd703_2138.

[Gluconeogenesis, oxaloacetate => fructose-6P (module M00003, complete in this genome)]
(1) Oxaloacetate => Phosphoenolpyruvate. ATP + Oxaloacetate <=> ADP + Phosphoenolpyruvate + CO2 (R00341, EC 4.1.1.49). Catalysed by phosphoenolpyruvate carboxykinase (ATP): Dd703_0326.
(2) Phosphoenolpyruvate <=> 2-Phospho-D-glycerate. Reaction R00658 (Dd703_0852), as in step 9 of module M00001.
(3) 2-Phospho-D-glycerate <=> 3-Phospho-D-glycerate. Reaction R01518 (Dd703_1164, Dd703_0567), as in step 8 of module M00001.
(4) 3-Phospho-D-glycerate <=> 3-Phospho-D-glyceroyl phosphate. Reaction R01512 (Dd703_0554), as in step 7 of module M00001.
(5) 3-Phospho-D-glyceroyl phosphate <=> D-Glyceraldehyde 3-phosphate. Reaction R01061 (Dd703_1843, Dd703_1973), as in step 6 of module M00001.
(6) D-Glyceraldehyde 3-phosphate <=> Glycerone phosphate. Reaction R01015 (Dd703_3808), as in step 5 of module M00001.
(7) Glycerone phosphate + D-Glyceraldehyde 3-phosphate <=> D-Fructose 1,6-bisphosphate. Reaction R01068 (Dd703_0555), as in step 4 of module M00001.
(8) D-Fructose 1,6-bisphosphate => D-Fructose 6-phosphate. D-Fructose 1,6-bisphosphate + H2O <=> D-Fructose 6-phosphate + Orthophosphate (R00762, EC 3.1.3.11). Catalysed by fructose-1,6-bisphosphatase II: Dd703_3804; fructose-1,6-bisphosphatase I: Dd703_0542.

[Pyruvate oxidation, pyruvate => acetyl-CoA (module M00307, complete in this genome)]
(1) Pyruvate + Thiamin diphosphate => 2-(alpha-Hydroxyethyl)thiamine diphosphate. Pyruvate + Thiamin diphosphate <=> 2-(alpha-Hydroxyethyl)thiamine diphosphate + CO2 (R00014, EC 1.2.4.1). Catalysed by pyruvate dehydrogenase E1 component: Dd703_0674.
(2) 2-(alpha-Hydroxyethyl)thiamine diphosphate + Enzyme N6-(lipoyl)lysine <=> [Dihydrolipoyllysine-residue acetyltransferase] S-acetyldihydrolipoyllysine + Thiamin diphosphate (R03270, EC 1.2.4.1). Catalysed by pyruvate dehydrogenase E1 component: Dd703_0674.
(3) [Dihydrolipoyllysine-residue acetyltransferase] S-acetyldihydrolipoyllysine <=> Acetyl-CoA + Enzyme N6-(dihydrolipoyl)lysine. Acetyl-CoA + Enzyme N6-(dihydrolipoyl)lysine <=> CoA + [Dihydrolipoyllysine-residue acetyltransferase] S-acetyldihydrolipoyllysine (R02569, EC 2.3.1.12). Catalysed by pyruvate dehydrogenase E2 component (dihydrolipoyllysine-residue acetyltransferase): Dd703_0675.
Alternative to steps 1-3: Pyruvate => Acetyl-CoA. Pyruvate + CoA + NAD+ <=> Acetyl-CoA + CO2 + NADH + H+ (R00209, EC 1.2.1.104). Catalysed by pyruvate dehydrogenase E1 component: Dd703_0674; dihydrolipoyl dehydrogenase: Dd703_0676; pyruvate dehydrogenase E2 component (dihydrolipoyllysine-residue acetyltransferase): Dd703_0675. Alternatively: 2 Reduced ferredoxin + Acetyl-CoA + CO2 + 2 H+ <=> 2 Oxidized ferredoxin + Pyruvate + CoA (R01196, EC 1.2.7.1). Catalysed by pyruvate-ferredoxin/flavodoxin oxidoreductase: Dd703_0490, Dd703_3250. Alternatively: Pyruvate + CoA + Oxidized flavodoxin <=> Acetyl-CoA + CO2 + Reduced flavodoxin (R10866, EC 1.2.8.1). Catalysed by pyruvate-ferredoxin/flavodoxin oxidoreductase: Dd703_0490, Dd703_3250.
(4) Enzyme N6-(dihydrolipoyl)lysine <=> Enzyme N6-(lipoyl)lysine. Enzyme N6-(dihydrolipoyl)lysine + NAD+ <=> Enzyme N6-(lipoyl)lysine + NADH + H+ (R07618, EC 1.8.1.4). Catalysed by dihydrolipoyl dehydrogenase: Dd703_0676.

[Further reactions]
alpha-D-Glucose <=> beta-D-Glucose (R01602, EC 5.1.3.3). Catalysed by aldose 1-epimerase: Dd703_1170.
beta-D-Glucose => beta-D-Glucose 6-phosphate. ATP + beta-D-Glucose <=> ADP + beta-D-Glucose 6-phosphate (R01600, EC 2.7.1.2). Catalysed by glucokinase: Dd703_0024.
alpha-D-Glucose 6-phosphate <=> beta-D-Glucose 6-phosphate (R02739, EC 5.1.3.15, 5.3.1.9). Catalysed by glucose-6-phosphate 1-epimerase: Dd703_1974; glucose-6-phosphate isomerase: Dd703_0463.
alpha-D-Glucose 6-phosphate <=> beta-D-Fructose 6-phosphate (R02740, EC 5.3.1.9). Catalysed by glucose-6-phosphate isomerase: Dd703_0463.
Pyruvate <=> Phosphoenolpyruvate. ATP + Pyruvate + H2O <=> AMP + Phosphoenolpyruvate + Orthophosphate (R00199, EC 2.7.9.2). Catalysed by pyruvate, water dikinase: Dd703_1657.
Acetate => Acetyl-CoA. ATP + Acetate + CoA <=> AMP + Diphosphate + Acetyl-CoA (R00235, EC 6.2.1.1). Catalysed by acetyl-CoA synthetase: Dd703_3260.
Acetaldehyde <=> Acetate. Acetaldehyde + NADP+ + H2O <=> Acetate + NADPH + H+ (R00711, EC 1.2.1.-). Catalysed by aldehyde dehydrogenase: Dd703_0074.
Ethanol <=> Acetaldehyde. Ethanol + NAD+ <=> Acetaldehyde + NADH + H+ (R00754, EC 1.1.1.1). Catalysed by S-(hydroxymethyl)glutathione dehydrogenase / alcohol dehydrogenase: Dd703_2311; acetaldehyde dehydrogenase / alcohol dehydrogenase: Dd703_1955; alcohol dehydrogenase: Dd703_1776.
D-Glucose 1-phosphate => alpha-D-Glucose. D-Glucose 1-phosphate + H2O <=> alpha-D-Glucose + Orthophosphate (R00947, EC 3.1.3.10). Catalysed by glucose-1-phosphatase: Dd703_3957.
D-Glucose 1-phosphate <=> alpha-D-Glucose 6-phosphate (R00959, EC 5.4.2.2). Catalysed by phosphoglucomutase: Dd703_1123.
D-Glucose => alpha-D-Glucose 6-phosphate. Protein N(pi)-phospho-L-histidine + D-Glucose <=> Protein histidine + alpha-D-Glucose 6-phosphate (R02738, EC 2.7.1.199). Catalysed by sugar PTS system EIIA component: Dd703_3193; glucose PTS system EIICB or EIICBA component: Dd703_1595.
Salicin => Salicin 6-phosphate. Protein N(pi)-phospho-L-histidine + Salicin <=> Protein histidine + Salicin 6-phosphate (R04394, EC 2.7.1.-). Catalysed by beta-glucoside (arbutin/salicin/cellobiose) PTS system EIICB component: Dd703_1822; sugar PTS system EIIA component: Dd703_3193.
Salicin 6-phosphate => beta-D-Glucose 6-phosphate. Salicin 6-phosphate + H2O <=> Salicyl alcohol + beta-D-Glucose 6-phosphate (R05134, EC 3.2.1.86). Catalysed by 6-phospho-beta-glucosidase: Dd703_0757, Dd703_0764, Dd703_0765, Dd703_1407, Dd703_1668, Dd703_1821, Dd703_3567.
Arbutin => Arbutin 6-phosphate. Protein N(pi)-phospho-L-histidine + Arbutin <=> Protein histidine + Arbutin 6-phosphate (R05132, EC 2.7.1.-). Catalysed by beta-glucoside (arbutin/salicin/cellobiose) PTS system EIICB component: Dd703_1822; sugar PTS system EIIA component: Dd703_3193.
Arbutin 6-phosphate => beta-D-Glucose 6-phosphate. Arbutin 6-phosphate + H2O <=> Hydroquinone + beta-D-Glucose 6-phosphate (R05133, EC 3.2.1.86). Catalysed by 6-phospho-beta-glucosidase: Dd703_0757, Dd703_0764, Dd703_0765, Dd703_1407, Dd703_1668, Dd703_1821, Dd703_3567.

[Compounds on the reference map, across all species]
Pyruvate; Acetyl-CoA; D-Glucose; Acetate; Oxaloacetate; Thiamin diphosphate; Phosphoenolpyruvate; Acetaldehyde; D-Fructose 6-phosphate; D-Glucose 1-phosphate; Glycerone phosphate; D-Glyceraldehyde 3-phosphate; (S)-Lactate; 3-Phospho-D-glycerate; beta-D-Glucose; 3-Phospho-D-glyceroyl phosphate; alpha-D-Glucose; D-Fructose 1,6-bisphosphate; Ethanol; 2-Phospho-D-glycerate; alpha-D-Glucose 6-phosphate; 2,3-Bisphospho-D-glycerate; beta-D-Glucose 6-phosphate; Salicin; 2-(alpha-Hydroxyethyl)thiamine diphosphate; Arbutin; Arbutin 6-phosphate; Salicin 6-phosphate; Enzyme N6-(lipoyl)lysine; Enzyme N6-(dihydrolipoyl)lysine; [Dihydrolipoyllysine-residue acetyltransferase] S-acetyldihydrolipoyllysine

[Modules complete in this genome]
Glycolysis, core module involving three-carbon compounds (M00002)
Gluconeogenesis, oxaloacetate => fructose-6P (M00003)
Glycolysis (Embden-Meyerhof pathway), glucose => pyruvate (M00001)
Pyruvate oxidation, pyruvate => acetyl-CoA (M00307)

[Related pathways]
Citrate cycle (TCA cycle); Pentose phosphate pathway; Starch and sucrose metabolism; Pyruvate metabolism; Propanoate metabolism
